One subsystem of Aeromonas_bestiarum_S19_bc19_testmultiplegenomes (TheMEMOLab/SalmonMicrobialGenomeAtlas_SMGA), a genome-scale metabolic model of Aeromonas bestiarum: 19 reactions and 19 genes.
The model file names no subsystems; reactions are grouped by the subsystem or pathway that their identifiers have in BiGG, VMH, KEGG or MetaCyc, so a group may be only a fragment of its pathway.

- NAD+ + L-Arogenate → CO2 + NADH + L-Tyrosine in the cytosol. L arogenate NAD plus oxidoreductase (EC 1.3.1.43, 1.3.1.79), encoded by Aeromonas_bestiarum_S19_bc19__testmultiplegenomes.RAST.CDS.80.
- H2O + Phosphoenolpyruvate + D-Erythrose 4-phosphate → Phosphate + 2-Dehydro-3-deoxy-D-arabino-heptonate 7-phosphate in the cytosol. Phosphoenolpyruvate D erythrose 4 phosphate C 1 carboxyvinyltransferase phosphate hydrolysing 2 carboxy 2 oxoethyl forming (EC 2.5.1.54, 4.1.2.15), encoded by Aeromonas_bestiarum_S19_bc19__testmultiplegenomes.RAST.CDS.332 or Aeromonas_bestiarum_S19_bc19__testmultiplegenomes.RAST.CDS.81 or Aeromonas_bestiarum_S19_bc19__testmultiplegenomes.RAST.CDS.3517 or Aeromonas_bestiarum_S19_bc19__testmultiplegenomes.RAST.CDS.3795.
- 2-Dehydro-3-deoxy-D-arabino-heptonate 7-phosphate → Phosphate + 3-Dehydroquinate in the cytosol. 2 Dehydro 3 deoxy D arabino heptonate 7 phosphate phosphate lyase cyclyzing (EC 4.2.3.4), encoded by Aeromonas_bestiarum_S19_bc19__testmultiplegenomes.RAST.CDS.584.
- 3-Dehydroquinate → H2O + 3-Dehydroshikimate in the cytosol. 3 Dehydroquinate hydro lyase (EC 4.2.1.10), encoded by Aeromonas_bestiarum_S19_bc19__testmultiplegenomes.RAST.CDS.2707.
- NADP+ + Shikimate ⇌ H+ + NADPH + 3-Dehydroshikimate in the cytosol. Shikimate NADP plus 3 oxidoreductase (EC 1.1.1.25, 1.1.1.282), encoded by Aeromonas_bestiarum_S19_bc19__testmultiplegenomes.RAST.CDS.1920 or Aeromonas_bestiarum_S19_bc19__testmultiplegenomes.RAST.CDS.1919.
- ATP + Shikimate → H+ + ADP + Shikimate 5-phosphate in the cytosol. ATP shikimate 3 phosphotransferase (EC 2.7.1.71), encoded by Aeromonas_bestiarum_S19_bc19__testmultiplegenomes.RAST.CDS.585.
- Phosphoenolpyruvate + Shikimate 5-phosphate ⇌ Phosphate + 5-O-(1-Carboxyvinyl)-3-phosphoshikimate in the cytosol. Phosphoenolpyruvate 3 phosphoshikimate 5 O 1 carboxyvinyl transferase (EC 2.5.1.19), encoded by Aeromonas_bestiarum_S19_bc19__testmultiplegenomes.RAST.CDS.80 or Aeromonas_bestiarum_S19_bc19__testmultiplegenomes.RAST.CDS.3794.
- 5-O-(1-Carboxyvinyl)-3-phosphoshikimate → Phosphate + Chorismate in the cytosol. 5 O 1 Carboxyvinyl 3 phosphoshikimate phosphate lyase chorismate forming (EC 4.2.3.5), encoded by Aeromonas_bestiarum_S19_bc19__testmultiplegenomes.RAST.CDS.3991.
- Ammonium + Chorismate → H2O + H+ + Pyruvate + Anthranilate in the cytosol. chorismate pyruvate lyase amino accepting anthranilate forming (EC 4.1.3.27), encoded by Aeromonas_bestiarum_S19_bc19__testmultiplegenomes.RAST.CDS.3318 and Aeromonas_bestiarum_S19_bc19__testmultiplegenomes.RAST.CDS.3317.
- 5-Phospho-alpha-D-ribose 1-diphosphate + Anthranilate → H+ + Diphosphate + N-(5-Phospho-D-ribosyl)anthranilate in the cytosol. N 5 Phospho D ribosylanthranilate pyrophosphate phosphoribosyl transferase (EC 2.4.2.18), encoded by Aeromonas_bestiarum_S19_bc19__testmultiplegenomes.RAST.CDS.3316.
- N-(5-Phospho-D-ribosyl)anthranilate ⇌ 1-(2-Carboxyphenylamino)-1-deoxy-D-ribulose 5-phosphate in the cytosol. N 5 Phospho beta D ribosylanthranilate ketol isomerase (EC 5.3.1.24), encoded by Aeromonas_bestiarum_S19_bc19__testmultiplegenomes.RAST.CDS.3315.
- H+ + 1-(2-Carboxyphenylamino)-1-deoxy-D-ribulose 5-phosphate → H2O + CO2 + C'-(3-Indolyl)-glycerol 3-phosphate in the cytosol. 1 2 Carboxyphenylamino 1 deoxy D ribulose 5 phosphate carboxy lyasecyclizing (EC 4.1.1.48), encoded by Aeromonas_bestiarum_S19_bc19__testmultiplegenomes.RAST.CDS.3315.
- C'-(3-Indolyl)-glycerol 3-phosphate ⇌ Indole + Glyceraldehyde 3-phosphate in the cytosol. 1S 2R 1 C indol 3 ylglycerol 3 phosphate D glyceraldehyde 3 phosphate lyase (EC 4.1.2.8, 4.2.1.20), encoded by Aeromonas_bestiarum_S19_bc19__testmultiplegenomes.RAST.CDS.3313 and Aeromonas_bestiarum_S19_bc19__testmultiplegenomes.RAST.CDS.3314.
- L-Serine + Indole → H2O + L-Tryptophan in the cytosol. L serine hydro lyase adding indole L tryptophan forming (EC 4.2.1.122, 4.2.1.20), encoded by Aeromonas_bestiarum_S19_bc19__testmultiplegenomes.RAST.CDS.3314 and Aeromonas_bestiarum_S19_bc19__testmultiplegenomes.RAST.CDS.3313.
- L-Glutamine + Chorismate → H+ + Pyruvate + L-Glutamate + Anthranilate in the cytosol. Chorismate pyruvate lyase amino accepting (EC 4.1.3.27), encoded by Aeromonas_bestiarum_S19_bc19__testmultiplegenomes.RAST.CDS.3317 and Aeromonas_bestiarum_S19_bc19__testmultiplegenomes.RAST.CDS.3318.
- Chorismate → Prephenate in the cytosol. Chorismate pyruvatemutase (EC 5.4.99.5), encoded by (Aeromonas_bestiarum_S19_bc19__testmultiplegenomes.RAST.CDS.80 or Aeromonas_bestiarum_S19_bc19__testmultiplegenomes.RAST.CDS.2850) or Aeromonas_bestiarum_S19_bc19__testmultiplegenomes.RAST.CDS.2850.
- H+ + Prephenate → H2O + CO2 + Phenylpyruvate in the cytosol. prephenate hydro lyase decarboxylating phenylpyruvate forming (EC 4.2.1.51, 4.2.1.91), encoded by (Aeromonas_bestiarum_S19_bc19__testmultiplegenomes.RAST.CDS.2850 or Aeromonas_bestiarum_S19_bc19__testmultiplegenomes.RAST.CDS.80) or Aeromonas_bestiarum_S19_bc19__testmultiplegenomes.RAST.CDS.2850.
- NAD+ + Prephenate → CO2 + NADH + 3-(4-Hydroxyphenyl)pyruvate in the cytosol. Prephenate NAD plus oxidoreductasedecarboxylating (EC 1.3.1.12), encoded by Aeromonas_bestiarum_S19_bc19__testmultiplegenomes.RAST.CDS.80 or Aeromonas_bestiarum_S19_bc19__testmultiplegenomes.RAST.CDS.3794.
- NADP+ + Prephenate → CO2 + NADPH + 3-(4-Hydroxyphenyl)pyruvate in the cytosol. Prephenate NADP plus oxidoreductasedecarboxylating (EC 1.3.1.13), encoded by Aeromonas_bestiarum_S19_bc19__testmultiplegenomes.RAST.CDS.80.

Subsystem: Phenylalanine, tyrosine and tryptophan biosynthesis